Lipid IV(A) biosynthesis in Pseudobythopirellula maris

Class: Glycolipid biosynthesis. Proteins placed by automatic annotation (unreviewed entries).

Sub-pathway: lipid IV(A) from (3R)-3-hydroxytetradecanoyl-[acyl-carrier-protein] and UDP-N-acetyl-alpha-D-glucosamine
Step 2 of 6: UDP-3-O-acyl-N-acetylglucosamine deacetylase (EC 3.5.1.108). Genes: lpxC (Mal64_10250, A0A5C5ZUR9)
  a UDP-3-O-[(3R)-3-hydroxyacyl]-N-acetyl-alpha-D-glucosamine + H2O = a UDP-3-O-[(3R)-3-hydroxyacyl]-alpha-D-glucosamine + acetate [RHEA:67816]
Step 6 of 6: tetraacyldisaccharide 4'-kinase (EC 2.7.1.130). Genes: lpxK (Mal64_37950, A0A5C5ZGM1)
  a lipid A disaccharide + ATP = a lipid IVA + ADP + H(+) [RHEA:67840]
